EMBL GEMs Deinococcus gobiensis I 0: Murein Biosynthesis
Organism: Deinococcus gobiensis I 0
10 reactions and 4 genes.
The model file names no subsystems; reactions are grouped by the subsystem or pathway that their identifiers have in BiGG, VMH, KEGG or MetaCyc, so a group may be only a fragment of its pathway.

reaction | equation | compartment | EC | gene rule | PMID
Murein D,D-carboxypeptidase (murein5p3p) (periplasm) | H2O + Two linked disacharide pentapeptide and tripeptide murein units (uncrosslinked, middle of chain) -> D-Alanine + Two linked disacharide tetrapeptide and tripeptide murein units (uncrosslinked, middle of chain) | periplasm | 3.4.16.4 | WP_014685896.1 | -
Murein polymerizing transglycosylase | 2 Undecaprenyl-diphospho-N-acetylmuramoyl-(N-acetylglucosamine)-L-ala-D-glu-meso-2,6-diaminopimeloyl-D-ala-D-ala [cytosol] -> 2 H+ [cytosol] + 2 Undecaprenyl diphosphate [cytosol] + Two linked disacharide pentapeptide murein units (uncrosslinked, middle of chain) [periplasm] | several | - | WP_014684381.1 or WP_014684791.1 or WP_014685564.1 | -
Murein crosslinking transpeptidase 1A:(A2pm->D-ala) (periplasm) | Two linked disacharide pentapeptide murein units (uncrosslinked, middle of chain) -> D-Alanine + Two disacharide linked murein units, pentapeptide crosslinked tetrapeptide (A2pm->D-ala) (middle of chain) | periplasm | - | WP_014684381.1 | -
Murein D,D-carboxypeptidase (murein5px4p) (periplasm) | H2O + Two disacharide linked murein units, pentapeptide crosslinked tetrapeptide (A2pm->D-ala) (middle of chain) -> D-Alanine + Two disacharide linked murein units, tetrapeptide corsslinked tetrapeptide (A2pm->D-ala) (middle of chain) | periplasm | 3.4.16.4 | WP_014685896.1 | -
Murein crosslinking transpeptidase 1B:(A2pm->A2pm) (periplasm) | Two linked disacharide pentapeptide murein units (uncrosslinked, middle of chain) -> D-Alanyl-D-alanine + Two disacharide linked murein units, pentapeptide corsslinked tripeptide (A2pm->A2pm) (middle of chain) | periplasm | - | WP_014684381.1 | -
Murein D,D-carboxypeptidase (murein5p5p) (periplasm) | H2O + Two linked disacharide pentapeptide murein units (uncrosslinked, middle of chain) -> D-Alanine + Two linked disacharide pentapeptide and tetrapeptide murein units (uncrosslinked, middle of chain) | periplasm | 3.4.16.4 | WP_014685896.1 | -
Murein D,D-carboxypeptidase (murein5p4p) (periplasm) | H2O + Two linked disacharide pentapeptide and tetrapeptide murein units (uncrosslinked, middle of chain) -> D-Alanine + Two linked disacharide tetrapeptide murein units (uncrosslinked, middle of chain) | periplasm | 3.4.16.4 | WP_014685896.1 | -
Murein polymerizing transglycosylase 2 (three linked units) | Undecaprenyl-diphospho-N-acetylmuramoyl-(N-acetylglucosamine)-L-ala-D-glu-meso-2,6-diaminopimeloyl-D-ala-D-ala [cytosol] + Two linked disacharide pentapeptide murein units (uncrosslinked, middle of chain) [periplasm] -> H+ [cytosol] + Undecaprenyl diphosphate [cytosol] + Three linked disacharide pentapeptide murein units (uncrosslinked, middle of chain) [periplasm] | several | - | WP_014684381.1 | -
Murein crosslinking transpeptidase 1A:(A2pm->D-ala) (periplasm) | Three linked disacharide pentapeptide murein units (uncrosslinked, middle of chain) -> 2 D-Alanine + Three disacharide linked murein units (pentapeptide crosslinked tetrapeptide (A2pm->D-ala) tetrapeptide corsslinked tetrapeptide (A2pm->D-ala)) (middle of chain) | periplasm | - | WP_014684381.1 | -
Murein D,D-carboxypeptidase (murein5px4px4p) (periplasm) | H2O + Three disacharide linked murein units (pentapeptide crosslinked tetrapeptide (A2pm->D-ala) tetrapeptide corsslinked tetrapeptide (A2pm->D-ala)) (middle of chain) -> D-Alanine + Three disacharide linked murein units (tetrapeptide crosslinked tetrapeptide (A2pm->D-ala) & tetrapeptide corsslinked tetrapeptide (A2pm->D-ala)) (middle of chain) | periplasm | 3.4.16.4 | WP_014685896.1 | -

Genes: WP_014684381.1, WP_014685896.1, WP_014684791.1, WP_014685564.1